Glycerol degradation via glycerol kinase pathway in Anser cygnoides

Class: Polyol metabolism. Proteins placed by automatic annotation (unreviewed entries).

Other members. Genes: GK (A0A8B9DLR6), ENSACDG00005009696.1 (A0A8B9DWG1)
